One subsystem of 1241978.5 (emmamglass/ProbioticsAndWomensHealth), a genome-scale metabolic model of Chryseobacterium bernardetii: 24 reactions and 37 genes.
The model file names no subsystems; reactions are grouped by the subsystem or pathway that their identifiers have in BiGG, VMH, KEGG or MetaCyc, so a group may be only a fragment of its pathway.
Identifiers like spik:EXU85_11320 are KEGG genes, often of other species, which seem to stand in for this genome's matching genes.

reaction | equation | compartment | EC | gene rule | PMID
Homoserine O-Succinyltransferase | L-Homoserine + Succinyl-CoA -> O-Succinyl-L-homoserine + CoA | cytosol | 2.3.1.46 | spik:EXU85_11320 or cben:EG339_08205 | -
Acetyl-CoA:L-homoserine O-acetyltransferase | Acetyl-CoA + L-Homoserine -> O-Acetyl-L-homoserine + CoA | cytosol | 2.3.1.31 | spik:EXU85_11320 or cben:EG339_08205 | -
L-Cystine L-Cysteine-Lyase (Deaminating) | L-Cystine + H2O <-> Thiocysteine + NH3 + Pyruvate | cytosol | 4.4.1.1, 4.4.1.8 | fbr:FBFL15_1297 or cben:EG339_23540 | -
3-Mercaptopyruvate:cyanide sulfurtransferase | Mercaptopyruvate + Sulfite <-> Pyruvate + H2S2O3 | cytosol | 2.8.1.2 | evi:Echvi_3538 or cben:EG339_05980 | -
Beta-cystathionase | (2R)-2-azaniumyl-4-{[(2R)-2-azaniumyl-2-carboxylatoethyl]sulfanyl}butanoate + H2O -> NH3 + Pyruvate + Homocysteine | cytosol | 4.4.1.8 | fbr:FBFL15_1297 | -
5-Methyltetrahydropteroyltriglutamate---Homocysteine S-Methyltransferase | Homocysteine + 5-Methyltetrahydropteroyltri-L-glutamate -> L-Methionine + Tetrahydropteroyltri-L-glutamate | cytosol | 2.1.1.14 | cben:EG339_18490 | -
5-Methyltetrahydrofolate:L-homocysteine S-methyltransferase | 5-Methyltetrahydrofolate + Homocysteine <-> L-Methionine + Tetrahydrofolate | cytosol | 2.1.1.13 | cben:EG339_08230 or cben:EG339_08220 or daa:AKL17_2636 | -
L-Methionine methanethiol-lyase (deaminating) | H2O + L-Methionine -> MTTL + NH3 + 2-Oxobutyrate | cytosol | 4.4.1.11 | cben:EG339_13610 | -
2-keto-4-methylthiobutyrate transamination | L-Glutamate + 4-methylthio 2-oxobutyrate <-> 2-Oxoglutarate + L-Methionine | cytosol | 2.6.1.5, 2.6.1.57 | mdv:C5Q96_00430 | -
L-Cysteate:2-oxoglutarate aminotransferase | L-Cysteate + 2-Oxoglutarate <-> L-Glutamate + 3-Sulfopyruvate | cytosol | 2.6.1.1 | cben:EG339_00720 or cben:EG339_16495 or cben:EG339_18800 | -
3-Sulfino-L-Alanine:2-Oxoglutarate Aminotransferase | 3-Sulfinoalanine + 2-Oxoglutarate <-> 3-Sulfinopyruvate + L-Glutamate | cytosol | 2.6.1.1 | cben:EG339_00720 or cben:EG339_16495 or cben:EG339_18800 | -
CGT | L-Glutamate + Mercaptopyruvate <-> 2-Oxoglutarate + L-Cysteine | cytosol | 2.6.1.1, 2.6.1.3 | cben:EG339_00720 or cben:EG339_16495 or cben:EG339_18800 | -
L-Cysteine Hydrogen-Sulfide-Lyase (Deaminating; Pyruvate-Forming) | H2O + L-Cysteine -> H2S + NH3 + Pyruvate + H+ | cytosol | 4.1.99.1, 4.4.1.1, 4.4.1.28 | fbr:FBFL15_1297 or cben:EG339_23540 | -
Cysteine Synthase | H2S + O-Acetyl-L-serine -> Acetate + L-Cysteine | cytosol | 2.5.1.47, 2.5.1.65 | pfla:Pflav_073950 or cben:EG339_18370 | -
(R)-2-hydroxyacid:NAD+ oxidoreductase | (2R)-3-Sulfolactate + NAD <-> 3-Sulfopyruvate + NADH + H+ | cytosol | 1.1.1.272, 1.1.1.337 | cben:EG339_23635 | -
Methionine Adenosyltransferase | H2O + ATP + L-Methionine -> Phosphate + PPi + S-Adenosyl-L-methionine + H+ | cytosol | 2.5.1.6 | cben:EG339_04190 | -
DNA (cytosine-5-)-methyltransferase | S-Adenosyl-L-methionine + DNA cytosine <-> S-Adenosyl-homocysteine + DNA 5-methylcytosine + H+ | cytosol | 2.1.1.37 | leq:BCB68_09495 or cben:EG339_02710 or dsw:QR90_05065 or cben:EG339_13050 or amij:EQM06_00700 or echg:FY206_05140 or aarg:Aargi30884_20100 or pseu:Pse7367_3728 or mgy:MGMSRv2__4029 | -
S-Adenosyl-L-homocysteine homocysteinylribohydrolase | H2O + S-Adenosyl-homocysteine <-> S-Ribosylhomocysteine + Adenine | cytosol | 3.2.2.9 | cben:EG339_18125 | -
5'-methylthioadenosine nucleosidase | 5-Methylthioadenosine + H2O <-> 5-Methylthio-D-ribose + Adenine | cytosol | 3.2.2.16, 3.2.2.9 | cben:EG339_18125 | -
S-Methyl-5'-Thioadenosine:Phosphate S-Methyl-5-Thio-Alpha-D-Ribosyl-Transferase | methylthioribose-1-phosphate + Adenine -> Phosphate + 5-Methylthioadenosine | cytosol | 2.4.2.28 | thef:E1B22_09150 | -
ADENOSYLHOMOCYSTEINASE-RXN | H2O + S-Adenosyl-homocysteine <-> Homocysteine + Adenosine | cytosol | 3.3.1.1 | cben:EG339_22745 | -
L-methionine:oxidized-thioredoxin S-oxidoreductase | H2O + L-Methionine + trdox <-> L-Methionine S-oxide + trdrd | cytosol | 1.8.4.13, 1.8.4.14 | cben:EG339_13070 | -
Serine Acetyltransferase | L-Serine + Acetyl-CoA <-> O-Acetyl-L-serine + CoA | cytosol | 2.3.1.30 | bsym:CIT39_05030 or cben:EG339_07165 or mpl:Mpal_1220 or cben:EG339_18365 | -
L-Serine hydro-lyase (deaminating) | L-Serine <-> Dehydroalanine + H2O | cytosol | 4.3.1.17 | cben:EG339_13260 | -

Genes: cben:EG339_18490, spik:EXU85_11320, cben:EG339_08205, fbr:FBFL15_1297, cben:EG339_23540, bsym:CIT39_05030, cben:EG339_07165, mpl:Mpal_1220, cben:EG339_18365, cben:EG339_08230, cben:EG339_08220, daa:AKL17_2636, leq:BCB68_09495, cben:EG339_02710, dsw:QR90_05065, cben:EG339_13050, amij:EQM06_00700, echg:FY206_05140, aarg:Aargi30884_20100, pseu:Pse7367_3728, mgy:MGMSRv2__4029, pfla:Pflav_073950, cben:EG339_18370, evi:Echvi_3538, cben:EG339_05980, cben:EG339_13260, cben:EG339_13610, cben:EG339_18125, cben:EG339_23635, cben:EG339_22745, mdv:C5Q96_00430, cben:EG339_04190, cben:EG339_00720, cben:EG339_16495, cben:EG339_18800, thef:E1B22_09150, cben:EG339_13070

Subsystem: Cysteine and methionine metabolism